Organism: Geomonas limicola. Proteins placed by automatic annotation (unreviewed entries).

Sub-pathway: L-tryptophan from chorismate
Step 1 of 5: anthranilate synthase (EC 4.1.3.27). Genes: trpE (GMLC_27730, A0A6V8NBG6)
  chorismate + L-glutamine = anthranilate + pyruvate + L-glutamate + H(+) [RHEA:21732]
Step 2 of 5: anthranilate phosphoribosyltransferase (EC 2.4.2.18). Genes: trpD (GMLC_27750, A0A6V8N9D2)
  N-(5-phospho-beta-D-ribosyl)anthranilate + diphosphate = 5-phospho-alpha-D-ribose 1-diphosphate + anthranilate [RHEA:11768]
Step 3 of 5: phosphoribosylanthranilate isomerase (EC 5.3.1.24). Genes: trpF (GMLC_27780, A0A6V8NDJ3)
  N-(5-phospho-beta-D-ribosyl)anthranilate = 1-(2-carboxyphenylamino)-1-deoxy-D-ribulose 5-phosphate [RHEA:21540]
Step 4 of 5: indole-3-glycerol-phosphate synthase (EC 4.1.1.48). Genes: trpC (GMLC_27760, A0A6V8NBM6)
  1-(2-carboxyphenylamino)-1-deoxy-D-ribulose 5-phosphate + H(+) = (1S,2R)-1-C-(indol-3-yl)glycerol 3-phosphate + CO2 + H2O [RHEA:23476]
Step 5 of 5: tryptophan synthase (EC 4.2.1.20). Genes: trpA (GMLC_19010, A0A6V8N6W0), trpB_1 (GMLC_18800, A0A6V8N747), trpB_2 (GMLC_27770, A0A6V8N9F4)
  (1S,2R)-1-C-(indol-3-yl)glycerol 3-phosphate + L-serine = D-glyceraldehyde 3-phosphate + L-tryptophan + H2O [RHEA:10532]

Pathway: L-tryptophan biosynthesis (amino-acid biosynthesis) in Geomonas limicola.
